One subsystem of EMBL GEMs Kribbella catacumbae DSM 19601, a genome-scale metabolic model of Kribbella catacumbae DSM 19601: 10 reactions and 8 genes.
The model file names no subsystems; reactions are grouped by the subsystem or pathway that their identifiers have in BiGG, VMH, KEGG or MetaCyc, so a group may be only a fragment of its pathway.

reaction | equation | compartment | EC | gene rule | PMID
Palmitoyl CoA desaturase  n C160CoA   n C161CoA | H+ + NADPH + O2 + Palmitoyl-CoA (n-C16:0CoA) -> 2 H2O + Hexadecenoyl-CoA (n-C16:1CoA) + NADP+ | cytosol | 1.14.19.1 | WP_020391285.1 | -
Stearoyl CoA desaturase  n C180CoA   n C181CoA | H+ + NADPH + O2 + Stearoyl-CoA (n-C18:0CoA) -> 2 H2O + NADP+ + Octadecenoyl-CoA (n-C18:1CoA) | cytosol | 1.14.19.1 | WP_020386779.1 | -
FAO10 | ATP + 9 CoA + 7 FAD + 8 H2O + 8 NAD+ + Octadecenoate (n-C18:1) -> 9 Acetyl-CoA + AMP + 7 FADH2 + 8 H+ + 8 NADH + Diphosphate | cytosol | - | WP_020386256.1 and WP_020386257.1 and WP_020386383.1 and WP_020386410.1 | -
FAO11 | ATP + 8 CoA + 6 FAD + 7 H2O + Hexadecenoate (n-C16:1) + 7 NAD+ -> 8 Acetyl-CoA + AMP + 6 FADH2 + 7 H+ + 7 NADH + Diphosphate | cytosol | - | WP_020386256.1 and WP_020386257.1 and WP_020386383.1 and WP_020386410.1 | -
Fatty acid oxidation (n-C16:0) | ATP + 8 CoA + 7 FAD + 7 H2O + Hexadecanoate (n-C16:0) + 7 NAD+ -> 8 Acetyl-CoA + AMP + 7 FADH2 + 7 H+ + 7 NADH + Diphosphate | cytosol | - | WP_020386256.1 and WP_020386257.1 and WP_020386383.1 and WP_020386410.1 | -
Fatty acid oxidation (octadecanoate) | ATP + 9 CoA + 8 FAD + 8 H2O + 8 NAD+ + Octadecanoate (n-C18:0) -> 9 Acetyl-CoA + AMP + 8 FADH2 + 8 H+ + 8 NADH + Diphosphate | cytosol | - | WP_020386256.1 and WP_020386257.1 and WP_020386383.1 and WP_020386410.1 | -
Fatty acid synthase  n C140 | Dodecanoate (n-C12:0) + 3 H+ + Malonyl-CoA + 2 NADPH -> CO2 + CoA + H2O + 2 NADP+ + Tetradecanoate (n-C14:0) | cytosol | 2.3.1.85 | WP_020385811.1 | -
Fatty acid oxidation (tetradecanoate) | ATP + 7 CoA + 6 FAD + 6 H2O + 6 NAD+ + Tetradecanoate (n-C14:0) -> 7 Acetyl-CoA + AMP + 6 FADH2 + 6 H+ + 6 NADH + Diphosphate | cytosol | - | WP_020386256.1 and WP_020386257.1 and WP_020386383.1 and WP_020386410.1 | -
FAS200 | 3 H+ + Malonyl-CoA + 2 NADPH + Octadecanoate (n-C18:0) -> CO2 + CoA + H2O + 2 NADP+ + Arachidic acid | cytosol | - | - | -
PLCD | H2O + Phosphatidyl 1D myo inositol -> 1,2-Diacyl-sn-glycerol (dihexadecanoyl, n-C16:0) + H+ + 1D-myo-Inositol 1-phosphate | cytosol | - | WP_020391262.1 | -

Genes: WP_020391285.1, WP_020386779.1, WP_020386256.1, WP_020386257.1, WP_020386383.1, WP_020386410.1, WP_020385811.1, WP_020391262.1

Subsystem: Fatty Acid Metabolism